A KEGG organism pathway
Organism: Nitratireductor thuwali (Prokaryotes > Bacteria > Alphaproteobacteria > Nitratireductor)
The steps and any description are KEGG's general ones. This genome's genes are matched to them by orthology.

[Reactions]
* 5-Fluoromuconolactone => 2-Maleylacetate. 5-Fluoromuconolactone + H2O <=> 2-Maleylacetate + Hydrofluoric acid (R08120, EC 3.1.1.45). Catalysed by carboxymethylenebutenolidase: clcD (NTH_00557).
* 4-Fluoromuconolactone => 2-Maleylacetate. 4-Fluoromuconolactone + H2O <=> 2-Maleylacetate + Hydrofluoric acid (R08121, EC 3.1.1.45). Catalysed by carboxymethylenebutenolidase: clcD.

The pathway described above: Fluorobenzoate degradation - Nitratireductor thuwali
KEGG pathway ntu00364
Class: Metabolism > Xenobiotics biodegradation and metabolism
